(R)-pantothenate biosynthesis in Francisella frigiditurris

Class: Cofactor biosynthesis. Proteins placed by automatic annotation (unreviewed entries).

Sub-pathway: (R)-pantoate from 3-methyl-2-oxobutanoate
Step 1 of 2: 3-methyl-2-oxobutanoate hydroxymethyltransferase (EC 2.1.2.11). Genes: panB (KX01_948, A0A1J0KSP6)
  (6R)-5,10-methylene-5,6,7,8-tetrahydrofolate + 3-methyl-2-oxobutanoate + H2O = 2-dehydropantoate + (6S)-5,6,7,8-tetrahydrofolate [RHEA:11824]

Sub-pathway: beta-alanine from L-aspartate
Step 1 of 1: aspartate 1-decarboxylase (EC 4.1.1.11). Genes: panD (KX01_950, A0A1J0KTY4)
  L-aspartate + H(+) = beta-alanine + CO2 [RHEA:19497]

Sub-pathway: (R)-pantothenate from (R)-pantoate and beta-alanine
Step 1 of 1: pantoate--beta-alanine ligase (AMP-forming) (EC 6.3.2.1). Genes: panC (KX01_949, A0A1J0KU30)
  (R)-pantoate + beta-alanine + ATP = (R)-pantothenate + AMP + diphosphate + H(+) [RHEA:10912]
